Pathway: Two-component system - Erythrobacter aureus
KEGG pathway err02020
Organism: Erythrobacter aureus (Prokaryotes > Bacteria > Alphaproteobacteria > Erythrobacter)
Projected from a reference pathway through KEGG orthologs, so not all of it need apply to this organism.
Only part of this genome's gene assignments is listed here.
Class: Environmental Information Processing > Signal transduction

Two-component signal transduction systems enable bacteria to sense, respond, and adapt to changes in their environment or in their intracellular state. Each two-component system consists of a sensor protein-histidine kinase (HK) and a response regulator (RR). In the prototypical two-component pathway, the sensor HK phosphorylates its own conserved His residue in response to a signal(s) in the environment. Subsequently, the phosphoryl group of HK is transferred onto a specific Asp residue on the RR. The activated RR can then effect changes in cellular physiology, often by regulating gene expression. Two-component pathways thus often enable cells to sense and respond to stimuli by inducing changes in transcription.

## Interactions and regulation (reference wiring, genes placed by orthology)
Key: -> activation, -| inhibition, => induced expression, =| repressed expression, --- binding, -+- dissociation, ..> indirect effect, -/- lost interaction, ... state change.
Orthophosphate is linked to DVR09_09130 [phoR] (relation type not given)
Nitrogen is linked to DVR09_09950 [glnL] and DVR09_09940 [ntrY] (relation type not given)
DVR09_09950 [glnL] -> ntrC (phosphorylation)
ntrC => glnA
the complex of DVR09_05100 [cheA] + DVR09_05065 [mcp]/DVR09_05070 [mcp]/DVR09_09660 [mcp] + DVR09_05095 [cheW] -> DVR09_05090 [cheY]; DVR09_05085 [cheB] (phosphorylation)
DVR09_05085 [cheB] -| DVR09_05065 [mcp]/DVR09_05070 [mcp]/DVR09_09660 [mcp] (demethylation)
DVR09_05080 [cheR] -> DVR09_05065 [mcp]/DVR09_05070 [mcp]/DVR09_09660 [mcp] (methylation)
DVR09_11470 [cckA] -> DVR09_05760 [chpT] (phosphorylation)
Oxygen is linked to DVR09_14755 [fixL]/DVR09_16195 [fixL] (relation type not given)
DVR09_13660 [flgM] -| DVR09_13680 [fliA]

## Genes
DVR09_08105: nitrate reductase subunit alpha [K00370; EC 1.7.5.1, 1.7.99.-]
narH (DVR09_08110): nitrate reductase subunit beta [K00371; EC 1.7.5.1, 1.7.99.-]
narI (DVR09_08120): respiratory nitrate reductase subunit gamma [K00374; EC 1.7.5.1, 1.7.99.-]
ccoN (DVR09_04855): cytochrome-c oxidase, cbb3-type subunit I [K00404; EC 7.1.1.9]
ccoO (DVR09_04850): cytochrome c oxidase cbb3-type subunit II [K00405]
ccoP (DVR09_04840): cytochrome c oxidase cbb3-type subunit III [K00406]
petA (DVR09_03180): ubiquinol-cytochrome c reductase iron-sulfur subunit [K00411; EC 7.1.1.8]
DVR09_00475: cytochrome ubiquinol oxidase subunit I [K00425; EC 7.1.1.7]
cydB (DVR09_00470): cytochrome d ubiquinol oxidase subunit II [K00426; EC 7.1.1.7]
DVR09_05080: protein-glutamate O-methyltransferase CheR [K00575; EC 2.1.1.80]
DVR09_01640: acetyl-CoA C-acyltransferase [K00626; EC 2.3.1.9]
DVR09_01695: acetyl-CoA C-acyltransferase [K00626; EC 2.3.1.9]
DVR09_05465: acetyl-CoA acetyltransferase [K00626; EC 2.3.1.9]
DVR09_05505: acetyl-CoA C-acyltransferase [K00626; EC 2.3.1.9]
DVR09_05510: thiolase domain-containing protein [K00626; EC 2.3.1.9]
DVR09_06025: acetyl-CoA C-acyltransferase [K00626; EC 2.3.1.9]
DVR09_08175: acetyl-CoA acetyltransferase [K00626; EC 2.3.1.9]
DVR09_10315: acetyl-CoA C-acyltransferase [K00626; EC 2.3.1.9]
DVR09_13025: acetyl-CoA C-acyltransferase [K00626; EC 2.3.1.9]
DVR09_01460: [protein-PII] uridylyltransferase [K00990; EC 2.7.7.59]
DVR09_01560: alkaline phosphatase [K01077; EC 3.1.3.1]
DVR09_14180: alkaline phosphatase [K01077; EC 3.1.3.1]
DVR09_00650: hypothetical protein [K01113; EC 3.1.3.1]
DVR09_01875: alkaline phosphatase [K01113; EC 3.1.3.1]
DVR09_05155: CoA ester lyase [K01644; EC 4.1.3.34]
DVR09_13505: CoA ester lyase [K01644; EC 4.1.3.34]
DVR09_02960: UDP-N-acetylglucosamine 2-epimerase (non-hydrolyzing) [K01791; EC 5.1.3.14]
glnA (DVR09_06200): type I glutamate--ammonia ligase [K01915; EC 6.3.1.2]
DVR09_02545: heme A synthase [K02259; EC 1.17.99.9]
cpaB (DVR09_06075): Flp pilus assembly protein CpaB [K02279]
DVR09_06070: type II and III secretion system protein family protein [K02280]
DVR09_06060: pilus assembly protein CpaE [K02282]
DVR09_06815: CpaF family protein [K02283; EC 7.4.2.8]
DVR09_13660: flagellar biosynthesis anti-sigma factor FlgM [K02398]
DVR09_13680: flagellar protein [K02405]
DVR09_13785: flagellin FliC [K02406]
DVR09_16985: flagellin [K02406]
DVR09_02965: UDP-N-acetyl-D-mannosamine dehydrogenase [K02472; EC 1.1.1.336]
motA (DVR09_13585): flagellar motor stator protein MotA [K02556]
DVR09_13645: chemotaxis protein MotA [K02556]
motA (DVR09_14740): flagellar motor stator protein MotA [K02556]
DVR09_08320: Flp family type IVb pilin [K02651]
DVR09_08325: Flp family type IVb pilin [K02651]
rpoN (DVR09_01030): RNA polymerase sigma-54 factor [K03092]
DVR09_05065: methyl-accepting chemotaxis protein [K03406]
DVR09_05070: methyl-accepting chemotaxis protein [K03406]
DVR09_09660: chemotaxis protein [K03406]
DVR09_05100: chemotaxis protein CheA [K03407; EC 2.7.13.3]
DVR09_05095: chemotaxis protein CheW [K03408]
DVR09_05085: chemotaxis-specific protein-glutamate methyltransferase CheB [K03412; EC 3.1.1.61, 3.5.1.44]
DVR09_05090: response regulator [K03413]
DVR09_14570: Do family serine endopeptidase [K04771; EC 3.4.21.107]
DVR09_09130: two-component sensor histidine kinase [K07636; EC 2.7.13.3]
DVR09_09950: PAS domain-containing protein [K07708; EC 2.7.13.3]
ntrC (DVR09_09945): two-component system, NtrC family, nitrogen regulation response regulator GlnG [K07712]
DVR09_03955: TolC family protein [K07796]
DVR09_04330: cytochrome c family protein [K08738]
DVR09_13780: AAA family ATPase [K10943]
DVR09_11470: response regulator [K13587; EC 2.7.13.3]
DVR09_05760: histidine phosphotransferase [K13588]
DVR09_09940: HAMP domain-containing protein [K13598; EC 2.7.13.3]
DVR09_06585: HAMP domain-containing protein [K14980; EC 2.7.13.3]
DVR09_14755: PAS domain-containing sensor histidine kinase [K14986; EC 2.7.13.3]
DVR09_16195: PAS domain S-box protein [K14986; EC 2.7.13.3]
DVR09_08790: low molecular weight phosphotyrosine protein phosphatase [K25307; EC 3.1.3.48]
